MapMan bin: Protein modification > phosphorylation > TKL protein kinase superfamily > protein kinase (Thaumatin)
Species: Populus trichocarpa
Database: MapMan bin assignment (PLAZA 5.0)
Identifier: 18.4.1.28
Parent bin: Protein modification > phosphorylation > TKL protein kinase superfamily

Genes assigned to this bin (2):
- LOC112325758 (PR5-like receptor kinase)
- LOC18103610 (PR5-like receptor kinase)
